Clusters of the STRING functional association network
Organism: Leisingera aquaemixtae

Mostly uncharacterized, incl. Adenylylsulfate kinase activity, and Protein of unknown function (DUF3445): CUH98045.1, CUH98046.1, CUH98047.1, CUH98048.1, CUH98058.1, gsiA_6, gsiD_3, gsiC_5, nikA_1, CUI01055.1, CUI01056.1
Methanogenesis, and Nickel cation transmembrane transporter activity: CUH98058.1, gsiA_6, gsiD_3, gsiC_5, nikA_1
Mixed, incl. Ferric-uptake regulator, and ABC transporter, TroCD-like: znuB, znuC, zur, znuA, perR, CUI00203.1, CUI00204.1, mntB_1, mntB_2, CUI00775.1, PhaR, CUI01842.1, phbC, PhaZ, fur, CUI02123.1, CUI02125.1
Mixed, incl. Ferric uptake regulator family, and Alpha/beta hydrolase fold: perR, PhaR, CUI01842.1, phbC, PhaZ
ABC transporter, TroCD-like, and Zinc-uptake complex component A periplasmic: znuB, znuC, zur, znuA, CUI00203.1, CUI00204.1, mntB_1, mntB_2
Mixed, incl. Polyamine transport, and MetI-like superfamily: CUH98133.1, ttgR_1, crtP, crtI, gcvT_2, bioK, potD_1, potA_1, ydcV_1, potB_1, antA_1, CUH98516.1, potF_1, CUH99493.1, CUH99494.1, potF_2, potA_2, potH_1, ydcV_2, ald_3, puuB_2, CUH99884.1, potF_3, thiB, cysW_2, thiQ, puuB_3, ydcV_3, potH_2, potA_3, potF_4, potA_4, CUI01504.1, potB_2, ydcV_4, phnU, futA1, ydcV_5, potH_3, potA_5, potD_2, CUI01877.1, CUI01878.1, CUI01879.1, fbpC2, CUI02209.1, CUI02210.1
Polyamine transport, and ABC-type polyamine transporter activity: potD_1, potA_1, ydcV_1, potB_1, potF_1, potF_2, potA_2, potH_1, ydcV_2, potF_3, thiB, cysW_2, thiQ, puuB_3, ydcV_3, potH_2, potA_3, potF_4, potA_4, CUI01504.1, potB_2, ydcV_4, phnU, futA1, ydcV_5, potH_3, potA_5, potD_2, fbpC2
Polyamine transport, and ABC-type polyamine transporter activity: potD_1, potA_1, ydcV_1, potB_1, potF_1, potF_2, potA_2, potH_1, ydcV_2, potF_3, puuB_3, ydcV_3, potH_2, potA_3, potF_4, potA_4, CUI01504.1, potB_2, ydcV_4, ydcV_5, potH_3, potA_5, potD_2
Polyamine transport, and ABC-type polyamine transporter activity: potD_1, potA_1, ydcV_1, potB_1, potF_1, potF_2, potA_2, potH_1, ydcV_2, potF_3, ydcV_3, potH_2, potA_3, potF_4, ydcV_5, potH_3, potA_5, potD_2
ABC-type polyamine transporter activity, and Spermidine/putrescine-binding periplasmic protein: potF_2, potA_2, potH_1, ydcV_2, ydcV_3, potH_2, potA_3, potF_4
Mixed, incl. Regulation of cell shape, and Beta-lactamase/transpeptidase-like: dacC, mraZ, rsmH, CUH98184.1, ftsI, murE, murF, mraY, glsA, murD, ftsW, murG, murC, murB, ddlB_1, ftsQ, ftsA, ftsZ, CUH98445.1, pbpG_1, ftsK, CUH99145.1, CUH99936.1, murA_2, mrdB, spoVD, CUI00255.1, mreC, mreB, CUI00482.1, murI, mltG, uppP, CUI01392.1, CUI01393.1, pbpG_2, queG, mrcA, aphA, ddlB_2, ddl, kamA
ABC-type polyamine transporter activity, and Polyamine binding: potD_1, potA_1, ydcV_1, potB_1, ydcV_5, potH_3, potA_5, potD_2
Regulation of cell shape, and Penicillin-binding protein, transpeptidase: dacC, mraZ, rsmH, CUH98184.1, ftsI, murE, murF, mraY, glsA, murD, ftsW, murG, murC, murB, ddlB_1, ftsQ, ftsA, ftsZ, pbpG_1, CUH99936.1, murA_2, mrdB, spoVD, CUI00255.1, mreC, mreB, murI, mltG, mrcA, aphA, ddlB_2, ddl, kamA
Mixed, incl. Peptidoglycan biosynthesis, and Cell division site: dacC, mraZ, rsmH, CUH98184.1, ftsI, murE, murF, mraY, glsA, murD, ftsW, murG, murC, murB, ddlB_1, ftsQ, ftsA, ftsZ, pbpG_1, mrdB, spoVD, CUI00255.1, mreC, mreB, murI, mltG, mrcA
Mixed, incl. Carotenoid metabolic process, and BetI-type transcriptional repressor, C-terminal: CUH98133.1, ttgR_1, crtP, crtI, gcvT_2, bioK, antA_1, CUH98516.1, CUH99493.1, CUH99494.1, ald_3, puuB_2, CUH99884.1, CUI01877.1, CUI01878.1, CUI01879.1, CUI02209.1, CUI02210.1
Mixed, incl. Carotenoid metabolic process, and BetI-type transcriptional repressor, C-terminal: ttgR_1, crtP, crtI, gcvT_2, bioK, antA_1, CUH99493.1, CUH99494.1, ald_3, puuB_2
Carotenoid metabolic process, and BetI-type transcriptional repressor, C-terminal: ttgR_1, crtP, crtI, gcvT_2, bioK
Cell shape, and Cell division site: mraZ, rsmH, CUH98184.1, ftsI, murE, murF, mraY, ftsW, murG, murC, murB, ddlB_1, ftsQ, ftsA, ftsZ, mrdB, spoVD, CUI00255.1, mreC, mreB
Mixed, incl. Activator of Hsp90 ATPase homolog 1-like protein, and AAA domain: CUH98516.1, CUH99884.1, CUI01877.1, CUI01878.1, CUI01879.1
Cell shape, and Cell division site: mraZ, rsmH, CUH98184.1, ftsI, murE, murF, mraY, ftsW, murG, murC, murB, ddlB_1, ftsQ, ftsA, ftsZ
Mixed, incl. glycerol-3-phosphate transmembrane transport, and ABC-type carbohydrate transporter activity: CUH98116.1, ugpQ_1, ugpC_1, lacG, ugpA, ugpB, cmpR_3, focA, CUH99505.1, envZ_2, ompR_2, CUH99508.1, lacF_1, araQ, ugpC_2, glk, mepA_3, yfdC, CUH99995.1, rbsR, CUH99997.1, lacF_2, ycjP, malK, polS_1, mtlK, iolC_3, zwf_2, edd_2, eda_2, pgi_1, CUI00008.1, CUI00009.1, CUI00472.1, CUI00473.1, blaI, CUI00475.1, sugB, sugA, ugpC_3, ugpC_4, CUI00480.1
Mixed, incl. glycerol-3-phosphate transmembrane transport, and ABC-type carbohydrate transporter activity: CUH98116.1, ugpQ_1, ugpC_1, lacG, ugpA, ugpB, cmpR_3, focA, CUH99505.1, envZ_2, ompR_2, CUH99508.1, lacF_1, araQ, ugpC_2, glk, mepA_3, yfdC, CUI00472.1, CUI00473.1, blaI, CUI00475.1, sugB, sugA, ugpC_3, ugpC_4, CUI00480.1
Mixed, incl. glycerol-3-phosphate transmembrane transport, and ABC-type carbohydrate transporter activity: CUH98116.1, ugpQ_1, ugpC_1, lacG, ugpA, ugpB, cmpR_3, CUI00472.1, CUI00473.1, blaI, CUI00475.1, sugB, sugA, ugpC_3, ugpC_4, CUI00480.1
ABC transporter, ferric cation import, FbpC, and ABC-type carbohydrate transporter activity: sugB, sugA, ugpC_3, ugpC_4, CUI00480.1
Cell shape: ftsW, murG, murC, murB, ddlB_1, ftsQ
glycerol-3-phosphate transmembrane transport, and ABC-type carbohydrate transporter activity: ugpC_1, lacG, ugpA, ugpB, cmpR_3
Mixed, incl. Formate/nitrite transporter, and MatE: focA, CUH99505.1, envZ_2, ompR_2, CUH99508.1, lacF_1, araQ, ugpC_2, glk, mepA_3, yfdC
Mixed, incl. TOBE domain, and Hexokinase activity: CUH99508.1, lacF_1, araQ, ugpC_2, glk
Mixed, incl. Carbohydrate metabolism, and KDPG/KHG aldolase: rbsR, CUH99997.1, lacF_2, ycjP, malK, polS_1, mtlK, iolC_3, zwf_2, edd_2, eda_2, pgi_1, CUI00008.1, CUI00009.1
Mixed, incl. Alditol metabolic process, and ABC transporter, maltose/maltodextrin import, MalK-like: CUH99997.1, lacF_2, ycjP, malK, polS_1, mtlK
Mixed, incl. KDPG/KHG aldolase, and Gluconate utilization: zwf_2, edd_2, eda_2, pgi_1, CUI00008.1
Mixed, incl. AAA domain, and ParB/Sulfiredoxin: CUH98267.1, CUH98268.1, CUH98269.1, soj_1, parB_1, CUH98272.1, cbpA_1, CUH98274.1, CUH98275.1, adh, CUH98277.1, CUH98278.1, CUH98279.1, CUH98280.1, CUH98453.1, soj_2, CUH98455.1, parE4, parD4, soj_3, parB_2, CUH98574.1, CUH99553.1, soj_4, CUH99555.1, CUI01641.1, soj_6, CUI01643.1, yhdJ, CUI01883.1, CUI01884.1, parD1, parE1, CUI01944.1, CUI01946.1, CUI01948.1, soj_7, CUI01950.1
Mixed, incl. ParB/Sulfiredoxin, and AAA domain: CUH98267.1, CUH98268.1, CUH98269.1, soj_1, parB_1, CUH98272.1, cbpA_1, CUH98274.1, CUH98275.1, adh, CUH98277.1, CUH98278.1, CUH98279.1, CUH98280.1, CUH98453.1, soj_2, CUH98455.1, parE4, parD4, soj_3, parB_2, CUH98574.1, CUH99553.1, soj_4, CUH99555.1, CUI01641.1, soj_6, CUI01643.1, yhdJ, CUI01883.1, CUI01884.1, parD1, parE1
Mixed, incl. ParB/Sulfiredoxin, and AAA domain: soj_1, parB_1, CUH98272.1, CUH98453.1, soj_2, CUH98455.1, parE4, parD4, soj_3, parB_2, CUH98574.1, CUH99553.1, soj_4, CUH99555.1, CUI01641.1, soj_6, CUI01643.1, yhdJ, CUI01883.1, CUI01884.1, parD1, parE1
ParB/Sulfiredoxin, and AAA domain: soj_1, parB_1, CUH98272.1, CUH98453.1, soj_2, CUH98455.1, soj_3, parB_2, CUH98574.1, CUI01641.1, soj_6, CUI01643.1
Replication protein C, and Plasmid partitioning protein, RepA: soj_1, parB_1, CUH98272.1, soj_3, parB_2, CUH98574.1
Mixed, incl. Antitoxin ParD, and Protein heterotetramerization: parE4, parD4, yhdJ, CUI01883.1, CUI01884.1, parD1, parE1
Mostly uncharacterized, incl. DnaJ C terminal domain, and Uracil-DNA glycosylase family 4: CUH98267.1, CUH98268.1, CUH98269.1, cbpA_1, CUH98274.1, CUH98275.1, adh, CUH98277.1, CUH98278.1, CUH98279.1, CUH98280.1
Mixed, incl. DnaJ C terminal domain, and MerR HTH family regulatory protein: cbpA_1, CUH98274.1, CUH98275.1, adh, CUH98277.1, CUH98278.1
Mixed, incl. Anion-transporting ATPase: CUI01944.1, CUI01946.1, CUI01948.1, soj_7, CUI01950.1
